Organism: Oryza sativa Japonica Group
Source: MapMan bin assignment (MapMan store resource 541)

Genes assigned to this bin (1):
- LOC107276745 (probable histidine kinase 2)

MapMan bin: Phytohormone action > cytokinin > perception and signal transduction > signalling pathway activator (CKI1)
Identifier: 11.4.2.3
Parent bin: Phytohormone action > cytokinin > perception and signal transduction
